A KEGG organism pathway
Organism: Pseudopropionibacterium propionicum (Prokaryotes > Bacteria > Actinomycetota > Arachnia)
Projected from a reference pathway through KEGG orthologs, so not all of it need apply to this organism.

Reaction sequence 1
1) D-Fructose 6-phosphate => D-Glucosamine 6-phosphate. L-Glutamine + D-Fructose 6-phosphate <=> L-Glutamate + D-Glucosamine 6-phosphate (R00768, EC 2.6.1.16). Catalysed by glutamine---fructose-6-phosphate transaminase (isomerizing): glmS (HMPREF9154_2174).
2) D-Glucosamine 6-phosphate <=> alpha-D-Glucosamine 1-phosphate. alpha-D-Glucosamine 1-phosphate <=> D-Glucosamine 6-phosphate (R02060, EC 5.4.2.10). Catalysed by phosphoglucosamine mutase: glmM (HMPREF9154_2177).
3) alpha-D-Glucosamine 1-phosphate => N-Acetyl-alpha-D-glucosamine 1-phosphate. Acetyl-CoA + alpha-D-Glucosamine 1-phosphate <=> CoA + N-Acetyl-alpha-D-glucosamine 1-phosphate (R05332, EC 2.3.1.157). Catalysed by bifunctional UDP-N-acetylglucosamine pyrophosphorylase / glucosamine-1-phosphate N-acetyltransferase: glmU (HMPREF9154_0567).
4) N-Acetyl-alpha-D-glucosamine 1-phosphate => UDP-N-acetyl-alpha-D-glucosamine. UTP + N-Acetyl-alpha-D-glucosamine 1-phosphate <=> Diphosphate + UDP-N-acetyl-alpha-D-glucosamine (R00416, EC 2.7.7.23). Catalysed by bifunctional UDP-N-acetylglucosamine pyrophosphorylase / glucosamine-1-phosphate N-acetyltransferase: glmU.
5) UDP-N-acetyl-alpha-D-glucosamine => UDP-N-acetyl-3-(1-carboxyvinyl)-D-glucosamine. Phosphoenolpyruvate + UDP-N-acetyl-alpha-D-glucosamine <=> UDP-N-acetyl-3-(1-carboxyvinyl)-D-glucosamine + Orthophosphate (R00660, EC 2.5.1.7). Catalysed by UDP-N-acetylglucosamine 1-carboxyvinyltransferase: HMPREF9154_1581.
6) UDP-N-acetyl-3-(1-carboxyvinyl)-D-glucosamine => UDP-N-acetylmuramate. UDP-N-acetylmuramate + NAD+ <=> UDP-N-acetyl-3-(1-carboxyvinyl)-D-glucosamine + NADH + H+ (R03191, EC 1.3.1.98). Catalysed by UDP-N-acetylmuramate dehydrogenase: HMPREF9154_2315. Alternatively: UDP-N-acetylmuramate + NADP+ <=> UDP-N-acetyl-3-(1-carboxyvinyl)-D-glucosamine + NADPH + H+ (R03192, EC 1.3.1.98). Catalysed by UDP-N-acetylmuramate dehydrogenase: HMPREF9154_2315.

Reaction sequence 2
1) alpha-D-Glucose => alpha-D-Glucose 6-phosphate. ATP + alpha-D-Glucose <=> ADP + alpha-D-Glucose 6-phosphate (R01786, EC 2.7.1.2). Catalysed by glucokinase: HMPREF9154_0309. Alternatively: Polyphosphate + alpha-D-Glucose <=> Polyphosphate + alpha-D-Glucose 6-phosphate (R02189, EC 2.7.1.63). Catalysed by polyphosphate glucokinase: ppgK (HMPREF9154_2711).
2) alpha-D-Glucose 6-phosphate <=> D-Glucose 1-phosphate. D-Glucose 1-phosphate <=> alpha-D-Glucose 6-phosphate (R00959, EC 5.4.2.2). Catalysed by phosphoglucomutase: pgm (HMPREF9154_1435).
3) D-Glucose 1-phosphate <=> UDP-glucose. UTP + D-Glucose 1-phosphate <=> Diphosphate + UDP-glucose (R00289, EC 2.7.7.9). Catalysed by UTP--glucose-1-phosphate uridylyltransferase: HMPREF9154_2602.

Reaction sequence 3
1) D-Fructose 6-phosphate <=> D-Mannose 6-phosphate. D-Mannose 6-phosphate <=> D-Fructose 6-phosphate (R00772, EC 5.3.1.8). Catalysed by mannose-6-phosphate isomerase: manA (HMPREF9154_0725).
2) D-Mannose 6-phosphate <=> D-Mannose 1-phosphate (R01818, EC 5.4.2.8). Catalysed by phosphomannomutase: HMPREF9154_0962, HMPREF9154_1141.
3) D-Mannose 1-phosphate <=> GDP-mannose. GTP + D-Mannose 1-phosphate <=> Diphosphate + GDP-mannose (R00885, EC 2.7.7.13). Catalysed by mannose-1-phosphate guanylyltransferase: HMPREF9154_0955.

Further reactions
UDP-glucose => UDP-glucuronate. UDP-glucose + H2O + 2 NAD+ <=> UDP-glucuronate + 2 NADH + 2 H+ (R00286, EC 1.1.1.22). Catalysed by UDPglucose 6-dehydrogenase: HMPREF9154_2721, HMPREF9154_0198.
alpha-D-Galactose => alpha-D-Galactose 1-phosphate. ATP + alpha-D-Galactose <=> ADP + alpha-D-Galactose 1-phosphate (R01092, EC 2.7.1.6). Catalysed by galactokinase: HMPREF9154_2429, galK (HMPREF9154_1399).
UDP-glucose <=> UDP-alpha-D-galactose (R00291, EC 5.1.3.2). Catalysed by UDP-glucose 4-epimerase: galE (HMPREF9154_2481).
D-Glucosamine 6-phosphate => D-Fructose 6-phosphate. D-Glucosamine 6-phosphate + H2O <=> D-Fructose 6-phosphate + Ammonia (R00765, EC 3.5.99.6). Catalysed by glucosamine-6-phosphate deaminase: nagB (HMPREF9154_0734).
UDP-N-acetyl-alpha-D-glucosamine <=> UDP-N-acetyl-D-mannosamine (R00420, EC 5.1.3.14). Catalysed by UDP-N-acetylglucosamine 2-epimerase (non-hydrolysing): HMPREF9154_2237.
N-Acetyl-D-glucosamine 6-phosphate => D-Glucosamine 6-phosphate. N-Acetyl-D-glucosamine 6-phosphate + H2O <=> D-Glucosamine 6-phosphate + Acetate (R02059, EC 3.5.1.25). Catalysed by N-acetylglucosamine-6-phosphate deacetylase: nagA (HMPREF9154_0746).
Chitobiose => N-Acetyl-D-glucosamine. Chitobiose + H2O <=> 2 N-Acetyl-D-glucosamine (R00022, EC 3.2.1.52). Catalysed by beta-N-acetylhexosaminidase: HMPREF9154_0660.
alpha-D-Glucose 6-phosphate <=> beta-D-Fructose 6-phosphate (R02740, EC 5.3.1.9). Catalysed by glucose-6-phosphate isomerase: HMPREF9154_2541.
alpha-D-Glucose 6-phosphate <=> D-Fructose 6-phosphate (R13199, EC 5.3.1.9). Catalysed by glucose-6-phosphate isomerase: HMPREF9154_2541.
D-Glucose 1-phosphate <=> ADP-glucose. ATP + D-Glucose 1-phosphate <=> Diphosphate + ADP-glucose (R00948, EC 2.7.7.27). Catalysed by glucose-1-phosphate adenylyltransferase: glgC (HMPREF9154_1179).
D-Glucose 1-phosphate <=> CDP-glucose. CTP + D-Glucose 1-phosphate <=> Diphosphate + CDP-glucose (R00956, EC 2.7.7.33). Catalysed by glucose-1-phosphate cytidylyltransferase: HMPREF9154_3000.
D-Fructose => D-Fructose 6-phosphate. ATP + D-Fructose <=> ADP + D-Fructose 6-phosphate (R00760, EC 2.7.1.4). Catalysed by fructokinase: HMPREF9154_2515, HMPREF9154_1760.

Other genes on the map
HMPREF9154_2727: transferase hexapeptide repeat protein [K13018; EC 2.3.1.201]

Name of this pathway: Amino sugar and nucleotide sugar metabolism - Pseudopropionibacterium propionicum
KEGG pathway ppc00520
Class: Metabolism > Glycan biosynthesis and metabolism

Modules complete in this genome
UDP-Glc biosynthesis, Glc => UDP-Glc (M00549)
UDP-GlcNAc biosynthesis, prokaryotes, Fru-6P => UDP-GlcNAc (M00909)
UDP-MurNAc biosynthesis, Fru-6P => UDP-MurNAc (M00995)
GDP-Man biosynthesis, Fru-6P => GDP-Man (M01000)
